A KEGG organism pathway
Organism: Carettochelys insculpta (pitted-shelled turtle) (Eukaryotes > Animals > Reptiles > Testudines)
Derived from the reference map by orthology, which does not show that the pathway is active here.
Only part of this genome's gene assignments is listed here.

[Reaction sequence 1]
Step 1: [Protein]-L-serine => (Xyl)1 (Ser)1. UDP-D-xylose + [Protein]-L-serine <=> UDP + G00154 (R05925, EC 2.4.2.26). Catalysed by protein xylosyltransferase: XYLT1 (142021720), XYLT2 (142023584).
Step 2: (Xyl)1 (Ser)1 => (Gal)1 (Xyl)1 (Ser)1. UDP-D-galactose + G00154 <=> UDP + G00155 (R05926, EC 2.4.1.133). Catalysed by xylosylprotein 4-beta-galactosyltransferase: B4GALT7 (142021072).
Step 3: (Gal)1 (Xyl)1 (Ser)1 => (Gal)2 (Xyl)1 (Ser)1. UDP-D-galactose + G00155 <=> UDP + G00156 (R05927, EC 2.4.1.134). Catalysed by galactosylxylosylprotein 3-beta-galactosyltransferase: B3GALT6 (142025645).
Step 4: (Gal)2 (Xyl)1 (Ser)1 => (Gal)2 (GlcA)1 (Xyl)1 (Ser)1. UDP-D-glucuronate + G00156 <=> UDP + G00157 (R05928, EC 2.4.1.135). Catalysed by galactosylgalactosylxylosylprotein 3-beta-glucuronosyltransferase 3: B3GAT3 (142019159).

[Reaction sequence 2]
Step 1: (Gal)2 (GlcA)1 (Xyl)1 (Ser)1 => (Gal)2 (GlcA)1 (GlcNAc)1 (Xyl)1 (Ser)1. UDP-N-acetyl-D-glucosamine + G00157 <=> UDP + G00162 (R05930, EC 2.4.1.223). Catalysed by alpha-1,4-N-acetylglucosaminyltransferase EXTL2: EXTL2 (142017788); alpha-1,4-N-acetylglucosaminyltransferase EXTL3: EXTL3 (142011641).
Step 2: (Gal)2 (GlcA)1 (GlcNAc)1 (Xyl)1 (Ser)1 => (Gal)2 (GlcA)2 (GlcNAc)1 (Xyl)1 (Ser)1. UDP-D-glucuronate + G00162 <=> UDP + G00163 (R05935, EC 2.4.1.225). Catalysed by glucuronyl/N-acetylglucosaminyl transferase EXT1: EXTL1 (142001381), EXT1 (142009153); glucuronyl/N-acetylglucosaminyl transferase EXT2: EXT2 (142014642).
Step 3: (Gal)2 (GlcA)2 (GlcNAc)1 (Xyl)1 (Ser)1 => (Gal)2 (GlcA)2 (GlcNAc)2 (Xyl)1 (Ser)1. UDP-N-acetyl-D-glucosamine + G00163 <=> UDP + G00164 (R05936, EC 2.4.1.224). Catalysed by alpha-1,4-N-acetylglucosaminyltransferase EXTL3: EXTL3.

[Further reactions]
- G00164 + UDP-D-glucuronate <=> G00165 + UDP (R10138, EC 2.4.1.225). Catalysed by glucuronyl/N-acetylglucosaminyl transferase EXT1: EXTL1, EXT1; glucuronyl/N-acetylglucosaminyl transferase EXT2: EXT2.
- G00165 + UDP-N-acetyl-D-glucosamine <=> G13062 + UDP (R10139, EC 2.4.1.224). Catalysed by glucuronyl/N-acetylglucosaminyl transferase EXT1: EXTL1, EXT1; glucuronyl/N-acetylglucosaminyl transferase EXT2: EXT2.

[Other genes on the map]
- HS3ST1 (142011983): (RefSeq) heparan sulfate glucosamine 3-O-sulfotransferase 1 [K01024; EC 2.8.2.23]
- 142015877: heparan sulfate glucosamine 3-O-sulfotransferase 1-like [K01024; EC 2.8.2.23]
- GLCE (142019738): (RefSeq) D-glucuronyl C5-epimerase isoform X1 [K01793; EC 5.1.3.17]
- NDST1 (142021029): (RefSeq) bifunctional heparan sulfate N-deacetylase\/N-sulfotransferase 1 [K02576; EC 3.5.1.-, 2.8.2.8]
- NDST2 (142015860): (RefSeq) bifunctional heparan sulfate N-deacetylase\/N-sulfotransferase 2 [K02577; EC 3.5.1.-, 2.8.2.8]
- 142012127: bifunctional heparan sulfate N-deacetylase\/N-sulfotransferase 3 [K02578; EC 3.5.1.-, 2.8.2.8]
- NDST4 (142012131): (RefSeq) bifunctional heparan sulfate N-deacetylase\/N-sulfotransferase 4 isoform X1 [K02579; EC 3.5.1.-, 2.8.2.8]
- HS3ST2 (142021691): (RefSeq) heparan sulfate glucosamine 3-O-sulfotransferase 2 [K07808; EC 2.8.2.29]
- 142023452: heparan sulfate glucosamine 3-O-sulfotransferase 3B1-like [K07809; EC 2.8.2.30]
- 142023740: heparan sulfate glucosamine 3-O-sulfotransferase 3A1-like [K07809; EC 2.8.2.30]
- HS6ST2 (142020052): heparan sulfate 6-O-sulfotransferase HS6ST2 [K08102; EC 2.8.2.-]
- HS6ST3 (142005865): heparan sulfate 6-O-sulfotransferase HS6ST3 [K08103; EC 2.8.2.-]
- HS3ST5 (142010456): (RefSeq) heparan sulfate glucosamine 3-O-sulfotransferase 5 [K08104; EC 2.8.2.23]

This pathway is Glycosaminoglycan biosynthesis - heparan sulfate / heparin - Carettochelys insculpta (pitted-shelled turtle).
KEGG pathway ciz00534
Class: Metabolism > Glycan biosynthesis and metabolism

[Modules complete in this genome]
- Glycosaminoglycan biosynthesis, linkage tetrasaccharide (M00057)
- Glycosaminoglycan biosynthesis, heparan sulfate backbone (M00059)
